L-proline degradation into L-glutamate in Acrocarpospora corrugata

Class: Amino-acid degradation. Proteins placed by automatic annotation (unreviewed entries).

Sub-pathway: L-glutamate from L-proline
Step 1 of 2: proline dehydrogenase (EC 1.5.5.2). Genes: Acor_16330 (A0A5M3VUJ6)
  L-proline + a quinone = (S)-1-pyrroline-5-carboxylate + a quinol + H(+) [RHEA:23784]
Step 2 of 2: L-glutamate gamma-semialdehyde dehydrogenase (EC 1.2.1.88). Genes: putA (Acor_16340, A0A5M3VXN8)
  L-glutamate 5-semialdehyde + NAD(+) + H2O = L-glutamate + NADH + 2 H(+) [RHEA:30235]
